A KEGG organism pathway
Organism: Actinocatenispora sera (Prokaryotes > Bacteria > Actinomycetota > Actinocatenispora)
Genes are placed on KEGG's reference pathway by orthology. The organism may not use every step.

Reactions:
* (5S,6S)-6-Amino-5-hydroxycyclohexa-1,3-diene-1-carboxylate <=> (1R,6S)-6-Amino-5-oxocyclohex-2-ene-1-carboxylate (R09707, EC 5.3.3.17). Catalysed by trans-2,3-dihydro-3-hydroxyanthranilate isomerase: Asera_31160, Asera_36280.
* 5-Methylphenazine-1-carboxylate => Pyocyanine. 5-Methylphenazine-1-carboxylate + NADH + Oxygen <=> Pyocyanine + NAD+ + CO2 + H2O (R11346, EC 1.14.13.218). Catalysed by 5-methylphenazine-1-carboxylate 1-monooxygenase: Asera_23600.
* Chorismate => Anthranilate. Chorismate + L-Glutamine <=> Anthranilate + Pyruvate + L-Glutamate (R00986, EC 4.1.3.27). Catalysed by anthranilate synthase component I: trpE (Asera_49880).
* Phenazine-1-carboxylate => 1-Hydroxyphenazine. Phenazine-1-carboxylate + NADH + Oxygen + H+ <=> 1-Hydroxyphenazine + NAD+ + CO2 + H2O (R11578, EC 1.14.13.218). Catalysed by 5-methylphenazine-1-carboxylate 1-monooxygenase: Asera_23600.

The pathway described above: Phenazine biosynthesis - Actinocatenispora sera
KEGG pathway aser00405
Class: Metabolism > Biosynthesis of other secondary metabolites
